Tetrahydrofolate biosynthesis in Blastobotrys ciferrii

Class: Cofactor biosynthesis. Proteins placed by automatic annotation (unreviewed entries).

Sub-pathway: 4-aminobenzoate from chorismate
Step 1 of 2: aminodeoxychorismate synthase (EC 2.6.1.85). Genes: TRICI_002688 (A0A642VB64)
  chorismate + L-glutamine = 4-amino-4-deoxychorismate + L-glutamate [RHEA:11672]

Sub-pathway: 7,8-dihydrofolate from 2-amino-4-hydroxy-6-hydroxymethyl-7,8-dihydropteridine diphosphate and 4-aminobenzoate
Step 1 of 2: dihydropteroate synthase (EC 2.5.1.15); 2-amino-4-hydroxy-6-hydroxymethyldihydropteridine diphosphokinase (EC 2.7.6.3); dihydroneopterin aldolase (EC 4.1.2.25). Genes: TRICI_005339 (A0A642USV2)
  (7,8-dihydropterin-6-yl)methyl diphosphate + 4-aminobenzoate = 7,8-dihydropteroate + diphosphate [RHEA:19949]
  6-hydroxymethyl-7,8-dihydropterin + ATP = (7,8-dihydropterin-6-yl)methyl diphosphate + AMP + H(+) [RHEA:11412]
  7,8-dihydroneopterin = 6-hydroxymethyl-7,8-dihydropterin + glycolaldehyde [RHEA:10540]

Not placed at a step:
Other members. Genes: TRICI_005899 (A0A642UP79)
